Glutathione biosynthesis in Azoarcus olearius

Class: Sulfur metabolism. Proteins placed by automatic annotation (unreviewed entries).

Sub-pathway: glutathione from L-cysteine and L-glutamate
Step 2 of 2: glutathione synthase (EC 6.3.2.3). Genes: gshB (azo3755, A1KC15)
  gamma-L-glutamyl-L-cysteine + glycine + ATP = glutathione + ADP + phosphate + H(+) [RHEA:13557]
